Transport in Loktanella soesokkakensis CECT 8367
Subsystem of EMBL GEMs Loktanella soesokkakensis CECT 8367, a genome-scale metabolic model of Loktanella soesokkakensis CECT 8367. It holds 55 reactions and 46 genes.
The model file names no subsystems; reactions are grouped by the subsystem or pathway that their identifiers have in BiGG, VMH, KEGG or MetaCyc, so a group may be only a fragment of its pathway.

1. 2 Phosphoglycolate transport inout via proton symport
   H+ [extracellular space] + 2-Phosphoglycolate [extracellular space] <-> 2-Phosphoglycolate [cytosol] + H+ [cytosol]

2. 3  AMP transport inout via proton symport
   3'-AMP [extracellular space] + H+ [extracellular space] <-> H+ [cytosol] + 3'-AMP [cytosol]

3. 3  CMP transport in via proton symport
   3'-cmp [extracellular space] + H+ [extracellular space] <-> H+ [cytosol] + 3'-cmp [cytosol]

4. Guanosine 3  phsophate transport inout via proton symport
   3'-GMP [extracellular space] + H+ [extracellular space] <-> H+ [cytosol] + 3'-GMP [cytosol]

5. 3  UMP transport in via proton symport
   3'-UMP [extracellular space] + H+ [extracellular space] <-> H+ [cytosol] + 3'-UMP [cytosol]

6. L-alanine transport via ABC system
   ATP [cytosol] + H2O [cytosol] + L-Alanine [extracellular space] -> ADP [cytosol] + L-Alanine [cytosol] + H+ [cytosol] + Phosphate [cytosol]
   Genes: CLV79_RS03780 [WP_085895658_1] and CLV79_RS10220 [WP_085896609_1] and CLV79_RS17970 [WP_085896890_1] and CLV79_RS16655 [WP_085897700_1] and CLV79_RS16665 [WP_085897702_1]

7. L asparagine reversible transport via proton symport
   L-Asparagine [extracellular space] + H+ [extracellular space] <-> L-Asparagine [cytosol] + H+ [cytosol]

8. Cadminum transport out via antiport
   Cadmium [cytosol] + H+ [extracellular space] + Potassium [extracellular space] -> H+ [cytosol] + Potassium [cytosol] + Cadmium [extracellular space]
   Genes: CLV79_RS00335 [WP_085895378_1]

9. Choline sulfate transport in via ABC system
   ATP [cytosol] + H2O [cytosol] + Choline sulfate [extracellular space] -> ADP [cytosol] + H+ [cytosol] + Phosphate [cytosol] + Choline sulfate [cytosol]

10. Citrate transport in via Ni complex
   Citrate [extracellular space] + H+ [extracellular space] + Nickel [extracellular space] -> Citrate [cytosol] + H+ [cytosol] + Nickel [cytosol]

11. Copper export via ATPase, EC 3.6.3.4
   ATP [cytosol] + Cu2+ [cytosol] + H2O [cytosol] -> ADP [cytosol] + H+ [cytosol] + Phosphate [cytosol] + Cu2+ [extracellular space]
   Genes: CLV79_RS03895 [WP_085895676_1]

12. Diacetyl transport out via proton antiport
   H+ [extracellular space] + Diacetyl [cytosol] -> H+ [cytosol] + Diacetyl [extracellular space]

13. D-alanine transport via proton symport
   D-Alanine [extracellular space] + H+ [extracellular space] <-> D-Alanine [cytosol] + H+ [cytosol]
   Genes: CLV79_RS02680 [WP_085894934_1] or WP_085896512.1

14. Dextrin transport in via proton symport
   H+ [extracellular space] + Dextrin [extracellular space] -> H+ [cytosol] + Dextrin [cytosol]

15. Dipeptide transport via ABC system  cgly
   ATP [cytosol] + H2O [cytosol] + Cys-Gly [extracellular space] -> ADP [cytosol] + Cys-Gly [cytosol] + H+ [cytosol] + Phosphate [cytosol]
   Genes: CLV79_RS07590 [WP_085896171_1] and CLV79_RS09595 [WP_085896313_1] and CLV79_RS09925 [WP_085896663_1] and CLV79_RS09930 [WP_085896719_1]

16. D-serine transport via proton symport
   H+ [extracellular space] + D-Serine [extracellular space] <-> H+ [cytosol] + D-Serine [cytosol]
   Genes: WP_085896512.1

17. 1-deoxy-d-xyluose transport
   1-deoxy-D-xylulose [extracellular space] <-> 1-deoxy-D-xylulose [periplasm]

18. Iron (II) transport via ABC system
   ATP [cytosol] + H2O [cytosol] + Fe2+ [extracellular space] -> ADP [cytosol] + Fe2+ [cytosol] + H+ [cytosol] + Phosphate [cytosol]
   Genes: obgE [WP_085896697_1] or (WP_085897504.1 and CLV79_RS16580 [WP_085897851_1])

19. Iron (III) transport via ABC system, EC 3.6.3.30
   ATP [cytosol] + H2O [cytosol] + Fe3+ [extracellular space] -> ADP [cytosol] + Fe3+ [cytosol] + H+ [cytosol] + Phosphate [cytosol]
   Genes: WP_085897504.1 and CLV79_RS16580 [WP_085897851_1]

20. D-fructose transport via PEP:Pyr PTS
   Phosphoenolpyruvate [cytosol] + D-Fructose [extracellular space] -> D-Fructose 1-phosphate [cytosol] + Pyruvate [cytosol]
   Genes: CLV79_RS00770 [WP_085895299_1] or (ptsP [WP_085894677_1] and CLV79_RS00770 [WP_085895299_1] and CLV79_RS07470 [WP_085896192_1])

21. D-galactonate transport via proton symport, reversible
   D-Galactonate [extracellular space] + H+ [extracellular space] <-> D-Galactonate [cytosol] + H+ [cytosol]

22. Galactarate transport in via proton symport
   H+ [extracellular space] + D Galactarate [extracellular space] -> H+ [cytosol] + D Galactarate [cytosol]

23. Galactitol transport via PEP:Pyr PTS
   Phosphoenolpyruvate [cytosol] + Galactitol [extracellular space] -> Galactitol 1-phosphate [cytosol] + Pyruvate [cytosol]

24. D-glucose transport via ABC system, EC 3.6.3.17
   ATP [cytosol] + H2O [cytosol] + D-Glucose [extracellular space] -> ADP [cytosol] + D-Glucose [cytosol] + H+ [cytosol] + Phosphate [cytosol]
   Genes: CLV79_RS11880 [WP_085896792_1] and CLV79_RS12380 [WP_085897199_1] and WP_085897200.1

25. Glycine betaine transport via proton symport, reversible
   Glycine betaine [extracellular space] + H+ [extracellular space] <-> Glycine betaine [cytosol] + H+ [cytosol]
   Genes: CLV79_RS09035 [WP_085896413_1]

26. Glycerol transport via uniport (facilitated diffusion)
   Glycerol [extracellular space] -> Glycerol [cytosol]
   Genes: CLV79_RS04025 [WP_085895699_1]

27. Hexanesulfonate transport via ABC system
   ATP [cytosol] + H2O [cytosol] + Hexanesulfonate [extracellular space] -> ADP [cytosol] + H+ [cytosol] + Phosphate [cytosol] + Hexanesulfonate [cytosol]

28. L-isoleucine transport via ABC system
   ATP [cytosol] + H2O [cytosol] + L-Isoleucine [extracellular space] -> ADP [cytosol] + H+ [cytosol] + L-Isoleucine [cytosol] + Phosphate [cytosol]
   Genes: CLV79_RS03780 [WP_085895658_1] and CLV79_RS10220 [WP_085896609_1] and CLV79_RS17970 [WP_085896890_1] and CLV79_RS16655 [WP_085897700_1] and CLV79_RS16665 [WP_085897702_1]

29. Potassium transport via uniport (facilitated diffusion)
   Potassium [extracellular space] -> Potassium [cytosol]
   Genes: WP_085894433.1

30. L-leucine transport via ABC system
   ATP [cytosol] + H2O [cytosol] + L-Leucine [extracellular space] -> ADP [cytosol] + H+ [cytosol] + L-Leucine [cytosol] + Phosphate [cytosol]
   Genes: CLV79_RS03780 [WP_085895658_1] and CLV79_RS10220 [WP_085896609_1] and CLV79_RS17970 [WP_085896890_1] and CLV79_RS16655 [WP_085897700_1] and CLV79_RS16665 [WP_085897702_1]

31. L lysine transport out via proton antiport reversible
   L-Lysine [cytosol] + H+ [extracellular space] -> H+ [cytosol] + L-Lysine [extracellular space]
   Genes: CLV79_RS07390 [WP_085896208_1]

32. Malate HNa lactate antiporter
   L-Lactate [cytosol] + Sodium [cytosol] + 2 H+ [extracellular space] + L-Malate [extracellular space] -> 2 H+ [cytosol] + L-Malate [cytosol] + L-Lactate [extracellular space] + Sodium [extracellular space]
   Genes: nhaC [WP_085894683_1]

33. Maltose transport via ABC system, EC 3.6.3.19
   ATP [cytosol] + H2O [cytosol] + Maltose [extracellular space] -> ADP [cytosol] + H+ [cytosol] + Maltose [cytosol] + Phosphate [cytosol]
   Genes: CLV79_RS11880 [WP_085896792_1] and CLV79_RS12380 [WP_085897199_1] and WP_085897200.1

34. MALTHPabc
   ATP [cytosol] + H2O [cytosol] + Maltoheptaose [extracellular space] -> ADP [cytosol] + H+ [cytosol] + Maltoheptaose [cytosol] + Phosphate [cytosol]
   Genes: CLV79_RS11880 [WP_085896792_1] and CLV79_RS12380 [WP_085897199_1] and WP_085897200.1

35. Magnesium transport in/out via permease (no H+)
   Magnesium [extracellular space] -> Magnesium [cytosol]
   Genes: mgtE [WP_085894706_1]

36. Ammonia ireversible transport (periplasm)
   H+ [periplasm] + Ammonium [periplasm] -> H+ [cytosol] + Ammonium [cytosol]
   Genes: amtB [WP_085895394_1]

37. O-antigen unit (O5) translocase
   H+ [periplasm] + Undecaprenyl diphosphate galactose-rhamnose-mannose-abequose-acetyl [cytosol] -> H+ [cytosol] + Undecaprenyl diphosphate galactose-rhamnose-mannose-abequose-acetyl [periplasm]

38. O-antigen unit (O5) translocase
   Undecaprenyl diphosphate galactose-rhamnose-mannose-abequose-acetyl [periplasm] -> Undecaprenyl diphosphate galactose-rhamnose-mannose-abequose-acetyl [extracellular space]

39. Octadecanoate transport via proton symport
   H+ [periplasm] + Octadecanoate (n-C18:0) [periplasm] -> H+ [cytosol] + Octadecanoate (n-C18:0) [cytosol]

40. Octadecenoate transport via proton symport
   H+ [periplasm] + Octadecenoate (n-C18:1) [periplasm] -> H+ [cytosol] + Octadecenoate (n-C18:1) [cytosol]

41. Pdima translocase
   Phthiocerol dimycocerosate A (Mtb) [cytosol] -> Phthiocerol dimycocerosate A (Mtb) [extracellular space]

42. Phosphate transport via ABC system, EC 3.6.3.27
   ATP [cytosol] + H2O [cytosol] + Phosphate [extracellular space] -> ADP [cytosol] + H+ [cytosol] + 2 Phosphate [cytosol]
   Genes: pstB [WP_085896596_1] or (pstB [WP_085896596_1] and pstA [WP_085896597_1] and pstC [WP_085896598_1] and CLV79_RS10280 [WP_085896599_1])

43. Raffinose transport in via proton symport
   H+ [extracellular space] + Raffinose [extracellular space] -> H+ [cytosol] + Raffinose [cytosol]

44. D-ribose transport via ABC system, EC 3.6.3.17
   ATP [cytosol] + H2O [cytosol] + D-Ribose [extracellular space] -> ADP [cytosol] + H+ [cytosol] + Phosphate [cytosol] + D-Ribose [cytosol]
   Genes: CLV79_RS11880 [WP_085896792_1] and CLV79_RS12380 [WP_085897199_1] and WP_085897200.1

45. L-serine transport via ABC system (periplasm)
   ATP [cytosol] + H2O [cytosol] + L-Serine [periplasm] -> ADP [cytosol] + H+ [cytosol] + Phosphate [cytosol] + L-Serine [cytosol]
   Genes: CLV79_RS10240 [WP_085896605_1] and CLV79_RS10235 [WP_085896606_1] and CLV79_RS10230 [WP_085896607_1] and CLV79_RS10225 [WP_085896608_1] and CLV79_RS10220 [WP_085896609_1]

46. Sulfate transport in via proton symport
   H+ [extracellular space] + Sulfate [extracellular space] -> H+ [cytosol] + Sulfate [cytosol]
   Genes: CLV79_RS05530 [WP_085894672_1] or CLV79_RS17185 [WP_085897831_1]

47. Sulfur diffusion
   Sulfur [extracellular space] <-> Sulfur [cytosol]
   Genes: none (spontaneous)

48. Sulfate transport via ABC system, EC 3.6.3.25
   ATP [cytosol] + H2O [cytosol] + Sulfate [extracellular space] -> ADP [cytosol] + H+ [cytosol] + Phosphate [cytosol] + Sulfate [cytosol]
   Genes: CLV79_RS17185 [WP_085897831_1]

49. Taurine transport via ABC system, EC 3.6.3.36
   ATP [cytosol] + H2O [cytosol] + Taurine [extracellular space] -> ADP [cytosol] + H+ [cytosol] + Phosphate [cytosol] + Taurine [cytosol]
   Genes: CLV79_RS09265 [WP_085896371_1] and CLV79_RS09260 [WP_085896372_1] and tauA [WP_085896373_1]

50. Trehalose  transport via ABC system
   ATP [cytosol] + H2O [cytosol] + Trehalose [extracellular space] -> ADP [cytosol] + H+ [cytosol] + Phosphate [cytosol] + Trehalose [cytosol]
   Genes: CLV79_RS11880 [WP_085896792_1] and CLV79_RS12380 [WP_085897199_1] and WP_085897200.1

51. Thiosulfate transport via ABC system, EC 3.6.3.25
   ATP [cytosol] + H2O [cytosol] + Thiosulfate [extracellular space] -> ADP [cytosol] + H+ [cytosol] + Phosphate [cytosol] + Thiosulfate [cytosol]
   Genes: CLV79_RS17185 [WP_085897831_1]

52. L-valine transport via ABC system
   ATP [cytosol] + H2O [cytosol] + L-Valine [extracellular space] -> ADP [cytosol] + H+ [cytosol] + Phosphate [cytosol] + L-Valine [cytosol]
   Genes: CLV79_RS03780 [WP_085895658_1] and CLV79_RS10220 [WP_085896609_1] and CLV79_RS17970 [WP_085896890_1] and CLV79_RS16655 [WP_085897700_1] and CLV79_RS16665 [WP_085897702_1]

53. Xanthine transport in via proton symport
   H+ [extracellular space] + Xanthine [extracellular space] -> H+ [cytosol] + Xanthine [cytosol]
   Genes: CLV79_RS10930 [WP_085897006_1]

54. D-xylose transport via ABC system
   ATP [cytosol] + H2O [cytosol] + D-Xylose [extracellular space] -> ADP [cytosol] + H+ [cytosol] + Phosphate [cytosol] + D-Xylose [cytosol]
   Genes: (CLV79_RS04935 [WP_085895858_1] and WP_085895912.1 and CLV79_RS12075 [WP_085896829_1]) or (CLV79_RS11880 [WP_085896792_1] and CLV79_RS12380 [WP_085897199_1] and WP_085897200.1)

55. Zinc transport out via antiport
   Zinc [cytosol] + H+ [extracellular space] + Potassium [extracellular space] -> H+ [cytosol] + Potassium [cytosol] + Zinc [extracellular space]
   Genes: CLV79_RS00335 [WP_085895378_1]